Membrane Metabolism in Lactobacillus harbinensis DSM 16991
Subsystem of EMBL GEMs Lactobacillus harbinensis DSM 16991, a genome-scale metabolic model of Lactobacillus harbinensis DSM 16991. It holds 9 reactions.
The model file names no subsystems; reactions are grouped by the subsystem or pathway that their identifiers have in BiGG, VMH, KEGG or MetaCyc, so a group may be only a fragment of its pathway.

1. FASm220
   3 H+ + (S)-Methylmalonyl-CoA + 2 NADPH + Arachidic acid -> CO2 + CoA + H2O + 2 NADP+ + Methyl behenic acid  (cytosol)

2. FASm240
   3 H+ + (S)-Methylmalonyl-CoA + 2 NADPH + Methyl behenic acid -> CO2 + CoA + H2O + 2 NADP+ + Dimethyl lignoceric acid  (cytosol)

3. FASm260
   3 H+ + (S)-Methylmalonyl-CoA + 2 NADPH + Dimethyl lignoceric acid -> CO2 + CoA + H2O + 2 NADP+ + Tri-methyl hexacosanoate  (cytosol)

4. FASm280
   3 H+ + (S)-Methylmalonyl-CoA + 2 NADPH + Tri-methyl hexacosanoate -> CO2 + CoA + H2O + 2 NADP+ + Tetra-methyl octacosanoate  (cytosol)

5. PDIMAS
   2 H+ + 2 Tetra-methyl octacosanoate + Phthiocerol A -> 2 H2O + Phthiocerol dimycocerosate A (Mtb)  (cytosol)

6. PREPTHS
   14 H+ + 2 Malonyl-CoA + 2 (S)-Methylmalonyl-CoA + 10 NADPH + Eicosanoyl-ACP (n-C20:0) -> 2 CO2 + 4 CoA + 5 H2O + 10 NADP+ + Phthiocerol precursor bound ACP  (cytosol)

7. PREPHACPH
   H2O + Phthiocerol precursor bound ACP -> Acyl carrier protein + H+ + Phthiocerol precursor  (cytosol)

8. PHTHDLS
   H+ + Phthiocerol precursor -> CO2 + Phthiodolone  (cytosol)

9. PHTHS
   S-Adenosyl-L-methionine + NADPH + Phthiodolone -> S-Adenosyl-L-homocysteine + NADP+ + Phthiocerol A  (cytosol)